1,6-anhydro-N-acetylmuramate degradation in Eikenella halliae

Class: Amino-sugar metabolism. Proteins placed by automatic annotation (unreviewed entries).

Member: anhydro-N-acetylmuramic acid kinase (EC 2.7.1.170). Genes: anmK (A7Q00_07860, A0A1B6VXC4)
  1,6-anhydro-N-acetyl-beta-muramate + ATP + H2O = N-acetyl-D-muramate 6-phosphate + ADP + H(+) [RHEA:24952]
